Lipid metabolism > fatty acid biosynthesis > plastidial fatty acid synthase (ptFAS) system > termination of fatty acid chains
Beta vulgaris, MapMan bin assignment (PLAZA 5.0)

Identifier: 5.1.4.7
Parent bin: Lipid metabolism > fatty acid biosynthesis > plastidial fatty acid synthase (ptFAS) system
Child terms with annotated genes: Lipid metabolism > fatty acid biosynthesis > plastidial fatty acid synthase (ptFAS) system > termination of fatty acid chains > oleoyl-ACP thioesterase (FATA) (1); Lipid metabolism > fatty acid biosynthesis > plastidial fatty acid synthase (ptFAS) system > termination of fatty acid chains > palmitoyl-ACP thioesterase (FATB) (1)

Lipid metabolism > fatty acid biosynthesis > plastidial fatty acid synthase (ptFAS) system > termination of fatty acid chains > oleoyl-ACP thioesterase (FATA) (1):
EL10Ac7g17893

Lipid metabolism > fatty acid biosynthesis > plastidial fatty acid synthase (ptFAS) system > termination of fatty acid chains > palmitoyl-ACP thioesterase (FATB) (1):
EL10Ac8g18551
